Organism: Saprolegnia parasitica CBS 223.65. Proteins placed by automatic annotation (unreviewed entries).

Sub-pathway: N(2)-acetyl-L-ornithine from L-glutamate
Step 1 of 4: amino-acid N-acetyltransferase (EC 2.3.1.1). Genes: SPRG_07573 (A0A067CDS5)
  L-glutamate + acetyl-CoA = N-acetyl-L-glutamate + CoA + H(+) [RHEA:24292]
Step 2 of 4: acetylglutamate kinase (EC 2.7.2.8). Genes: SPRG_05439 (A0A067CRT7)
  N-acetyl-L-glutamate + ATP = N-acetyl-L-glutamyl 5-phosphate + ADP [RHEA:14629]

Not placed at a step:
Other members. Genes: SPRG_19437 (A0A067CQW0), SPRG_00658 (A0A067CZA8), SPRG_02592 (A0A067D2C0)

Pathway: L-arginine biosynthesis (amino-acid biosynthesis) in Saprolegnia parasitica CBS 223.65.
